Pathway: Sulfur relay system - Neochlamydia sp. S13
KEGG pathway ney04122
Organism: Neochlamydia sp. S13 (Prokaryotes > Bacteria > Chlamydiota > Neochlamydia)
Derived from the reference map by orthology, which does not show that the pathway is active here.
Class: Genetic Information Processing > Folding, sorting and degradation

[Genes]
NCS13_1_0352: Cysteine desulfurase [K04487; EC 2.8.1.7]
NCS13_1_1197: Cysteine desulfurase [K04487; EC 2.8.1.7]
NCS13_1_0161: tRNA-specific 2-thiouridylase mnmA [K00566; EC 2.8.1.13]
